Gluconeogenesis in Cynopterus sphinx

Class: Carbohydrate biosynthesis. Proteins placed by automatic annotation (unreviewed entries).

Member: phosphoenolpyruvate carboxykinase (GTP) (EC 4.1.1.32). Genes: Pck1 (A0A0E3JCP5)
  oxaloacetate + GTP = phosphoenolpyruvate + GDP + CO2 [RHEA:10388]
  L-seryl-[protein] + GTP = O-phospho-L-seryl-[protein] + GDP + H(+) [RHEA:64020]
